Organism: Cellulosilyticum lentocellum DSM 5427. Proteins placed by automatic annotation (unreviewed entries).

Sub-pathway: ppGpp from GTP
Step 1 of 2: GTP diphosphokinase (EC 2.7.6.5). Genes: Clole_2544 (F2JHL1)
  GTP + ATP = guanosine 3'-diphosphate 5'-triphosphate + AMP [RHEA:22088]

Not placed at a step:
Other members. Genes: Clole_1209 (F2JGI2), Clole_3692 (F2JH35), Clole_2883 (F2JLQ4)

Pathway: ppGpp biosynthesis (purine metabolism) in Cellulosilyticum lentocellum DSM 5427.
